Organism: Corchorus olitorius

Inferred computationally, by protein orthology, from the curated rice pathway; names of forms and residue numbers follow that pathway's proteins.

Steps (the source gives no order; links and order are inferred where one step's product is used by another), forming a cycle whose starting point here is arbitrary:

Step 1. Fe(III)-DMA influx through YSL15 membrane transporter
Inputs: Fe(III)-DMA [extracellular region]
Outputs: Fe(III)-DMA [cytosol]
Where:
  Fe(III)-DMA = complex of 2'-deoxymugineic acid, Fe3+
Leads to: step 2

Step 2. Export of Fe(III)-DMA from xylem cell to extracellular space
Inputs: Fe(III)-DMA [cytosol]
Outputs: Fe(III)-DMA [extracellular region]
Leads to: step 1, step 3, step 4

Step 3. Fe(III)-DMA influx through YSL16 membrane transporter
Inputs: Fe(III)-DMA [extracellular region]
Outputs: Fe(III)-DMA [cytosol]
Enzyme or catalyst: A0A1R3JSK3 [plasma membrane], iron chelate transmembrane transporter activity
Leads to: step 2

Step 4. Import of Fe(III)-DMA from extracellular space to phloem cell
Inputs: Fe(III)-DMA [extracellular region]
Outputs: Fe(III)-DMA [cytosol]
Leads to: step 2

Step 5. Export of Fe(II)-NA from xylem cell to extracellular space
Inputs: Fe(II)-NA [cytosol]
Outputs: Fe(II)-NA [extracellular region]
Where:
  Fe(II)-NA = complex of nicotianamine, Fe2+
  nicotianamine = (S,S,S)-nicotianamine
Leads to: step 6

Step 6. Import of Fe(II)-NA from extracelluar space to phloem cell
Inputs: Fe(II)-NA [extracellular region]
Outputs: Fe(II)-NA [cytosol]
Enzyme or catalyst: A0A1R3JSK3 [plasma membrane], iron-nicotianamine transmembrane transporter activity
Leads to: step 5

Step 7. DMA efflux mediated by TOM1
Inputs: 2'-deoxymugineic acid [cytosol]
Outputs: 2'-deoxymugineic acid [extracellular region]
Enzyme or catalyst: Homologues of TOM2 [plasma membrane], transmembrane transporter activity
Where:
  Homologues of TOM2 = any of A0A1R3GQ87, A0A1R3GQ93, A0A1R3J9H1

Step 8. Fe(II) influx through IRT1 membrane transporter
Inputs: Fe2+ [extracellular region]
Outputs: Fe2+ [cytosol]

Step 9. Fe(II) influx through NRAMP1 membrane transporter
Inputs: Fe2+ [extracellular region]
Outputs: Fe2+ [cytosol]
Enzyme or catalyst: A0A1R3HVA2 [plasma membrane], iron ion transmembrane transporter activity

Step 10. Export of Fe(II) from xylem cell to extracellular space
Inputs: Fe2+ [cytosol]
Outputs: Fe2+ [extracellular region]

Step 11. Import of Fe(II) from extracellular space to phloem cell
Inputs: Fe2+ [extracellular region]
Outputs: Fe2+ [cytosol]
Enzyme or catalyst: Homologues of IRT1 [plasma membrane], zinc ion transmembrane transporter activity
Where:
  Homologues of IRT1 = any of A0A1R3K9K7, A0A1R3I5U9, A0A1R3K9L3

Step 12. DMA efflux mediated by TOM2
Inputs: 2'-deoxymugineic acid [cytosol]
Outputs: 2'-deoxymugineic acid [extracellular region]
Enzyme or catalyst: Homologues of TOM2 [plasma membrane], transmembrane transporter activity

Genes (8): A0A1R3GQ87, A0A1R3GQ93, A0A1R3HVA2, A0A1R3I5U9, A0A1R3J9H1, A0A1R3JSK3, A0A1R3K9K7, A0A1R3K9L3

Name of the pathway: Iron uptake and transport in root vascular system
Plant Reactome R-COL-9025727; GO: iron ion transport (GO:0006826)

Parent pathway: Response to iron deficiency